UDP-alpha-D-glucuronate biosynthesis in Novosphingobium piscinae

Class: Nucleotide-sugar biosynthesis. Proteins placed by automatic annotation (unreviewed entries).

Sub-pathway: UDP-alpha-D-glucuronate from UDP-alpha-D-glucose
Step 1 of 1: UDP-glucose 6-dehydrogenase (EC 1.1.1.22). Genes: H7F53_14850 (A0A7X1G0H9)
  UDP-alpha-D-glucose + 2 NAD(+) + H2O = UDP-alpha-D-glucuronate + 2 NADH + 3 H(+) [RHEA:23596]
